G1/S transition

Organism: Chondrus crispus
Source: Plant Reactome R-CCR-9640887

Inferred computationally, by protein orthology, from the curated rice pathway; names of forms and residue numbers follow that pathway's proteins.

Parent pathway: Mitosis
Sub-pathways:
- Assembly of pre-replication complex (followed by: Activation of pre-replication complex)
- Activation of pre-replication complex

Genes (sub-pathways included) (10): CHC_T00001921001, CHC_T00001941001, CHC_T00002866001, CHC_T00007258001, CHC_T00008506001, CHC_T00009274001, CHC_T00010052001, CHC_T00010089001, CHC_T00010212001, CHC_T00010294001